CTP biosynthesis via salvage pathway in Aspergillus ruber CBS 135680

Class: Pyrimidine metabolism. Proteins placed by automatic annotation (unreviewed entries).

Sub-pathway: CTP from cytidine
Step 1 of 3: uridine/cytidine kinase (EC 2.7.1.48). Genes: EURHEDRAFT_413951 (A0A017SA48)
  uridine + ATP = UMP + ADP + H(+) [RHEA:16825]
  cytidine + ATP = CMP + ADP + H(+) [RHEA:24674]
